Organism: Mariprofundus aestuarium. Proteins placed by automatic annotation (unreviewed entries).

Sub-pathway: 1-deoxy-D-xylulose 5-phosphate from D-glyceraldehyde 3-phosphate and pyruvate
Step 1 of 1: 1-deoxy-D-xylulose-5-phosphate synthase (EC 2.2.1.7). Genes: dxs (Ga0123461_0049, A0A2K8KVB4)
  D-glyceraldehyde 3-phosphate + pyruvate + H(+) = 1-deoxy-D-xylulose 5-phosphate + CO2 [RHEA:12605]

Pathway: 1-deoxy-D-xylulose 5-phosphate biosynthesis (metabolic intermediate biosynthesis) in Mariprofundus aestuarium.
